MapMan bin: External stimuli response > pathogen > effector-triggered immunity (ETI) network > RIN4-RPM1 immune signalling > RIN4-protein kinase (RIPK)
Species: Solanum lycopersicum
Database: MapMan bin assignment (PLAZA 5.0)
Identifier: 26.9.2.2.3
Parent bin: External stimuli response > pathogen > effector-triggered immunity (ETI) network > RIN4-RPM1 immune signalling

Genes assigned to this bin (4):
Solyc05g025820.4 LOC101251600 LOC543684 LOC101265518
